Phosphatidylcholine biosynthesis in Hippolais icterina

Class: Phospholipid metabolism. Proteins placed by automatic annotation (unreviewed entries).

Sub-pathway: phosphatidylcholine from phosphocholine
Step 1 of 2: choline-phosphate cytidylyltransferase (EC 2.7.7.15). Genes: Pcyt1b (HIPICT_R13938, A0A7L2LLL6), Pcyt1a (HIPICT_R12048, A0A7L2M7I4)
  phosphocholine + CTP + H(+) = CDP-choline + diphosphate [RHEA:18997]

Not placed at a step:
Member. Genes: Pemt (HIPICT_R11635, A0A7L2LRL4)
  1,2-di-(9Z,12Z,15Z-octadecatrienoyl)-sn-glycero-3-phospho-N,N-dimethylethanolamine + S-adenosyl-L-methionine = 1,2-di-(9Z,12Z,15Z-octadecatrienoyl)-sn-glycero-3-phosphocholine + S-adenosyl-L-homocysteine + H(+) [RHEA:70759]
  1,2-di-(9Z,12Z-octadecadienoyl)-sn-glycero-3-phospho-N-methylethanolamine + S-adenosyl-L-methionine = 1,2-di-(9Z,12Z-octadecadienoyl)-sn-glycero-3-phospho-N,N-dimethylethanolamine + S-adenosyl-L-homocysteine + H(+) [RHEA:70743]
  1-hexadecanoyl-2-(4Z,7Z,10Z,13Z,16Z,19Z-docosahexaenoyl)-sn-glycero-3-phosphoethanolamine + S-adenosyl-L-methionine = 1-hexadecanoyl-2-(4Z,7Z,10Z,13Z,16Z,19Z-docosahexaenoyl)-sn-glycero-3-phospho-N-methylethanolamine + S-adenosyl-L-homocysteine + H(+) [RHEA:70763]
  1,2-di-(9Z,12Z-octadecadienoyl)-sn-glycero-3-phosphoethanolamine + S-adenosyl-L-methionine = 1,2-di-(9Z,12Z-octadecadienoyl)-sn-glycero-3-phospho-N-methylethanolamine + S-adenosyl-L-homocysteine + H(+) [RHEA:70739]
  1,2-di-(9Z-octadecenoyl)-sn-glycero-3-phospho-N-methylethanolamine + S-adenosyl-L-methionine = 1,2-di-(9Z-octadecenoyl)-sn-glycero-3-phospho-N,N-dimethylethanolamine + S-adenosyl-L-homocysteine + H(+) [RHEA:46112]
  1,2-di-(9Z-octadecenoyl)-sn-glycero-3-phosphoethanolamine + S-adenosyl-L-methionine = 1,2-di-(9Z-octadecenoyl)-sn-glycero-3-phospho-N-methylethanolamine + S-adenosyl-L-homocysteine + H(+) [RHEA:70619]
  1-hexadecanoyl-2-(4Z,7Z,10Z,13Z,16Z,19Z-docosahexaenoyl)-sn-glycero-3-phospho-N,N-dimethylethanolamine + S-adenosyl-L-methionine = 1-hexadecanoyl-2-(4Z,7Z,10Z,13Z,16Z,19Z-docosahexaenoyl)-sn-glycero-3-phosphocholine + S-adenosyl-L-homocysteine + H(+) [RHEA:70771]
  1,2-di-(9Z-octadecenoyl)-sn-glycero-3-phospho-N,N-dimethylethanolamine + S-adenosyl-L-methionine = 1,2-di-(9Z-octadecenoyl)-sn-glycero-3-phosphocholine + S-adenosyl-L-homocysteine + H(+) [RHEA:70623]
  1-hexadecanoyl-2-(4Z,7Z,10Z,13Z,16Z,19Z-docosahexaenoyl)-sn-glycero-3-phospho-N-methylethanolamine + S-adenosyl-L-methionine = 1-hexadecanoyl-2-(4Z,7Z,10Z,13Z,16Z,19Z-docosahexaenoyl)-sn-glycero-3-phospho-N,N-dimethylethanolamine + S-adenosyl-L-homocysteine + H(+) [RHEA:70767]
  1,2-di-(9Z,12Z,15Z-octadecatrienoyl)-sn-glycero-3-phospho-N-methylethanolamine + S-adenosyl-L-methionine = 1,2-di-(9Z,12Z,15Z-octadecatrienoyl)-sn-glycero-3-phospho-N,N-dimethylethanolamine + S-adenosyl-L-homocysteine + H(+) [RHEA:70755]
  1,2-di-(9Z,12Z,15Z-octadecatrienoyl)-sn-glycero-3-phosphoethanolamine + S-adenosyl-L-methionine = 1,2-di-(9Z,12Z,15Z-octadecatrienoyl)-sn-glycero-3-phospho-N-methylethanolamine + S-adenosyl-L-homocysteine + H(+) [RHEA:70751]
  1,2-di-(9Z,12Z-octadecadienoyl)-sn-glycero-3-phospho-N,N-dimethylethanolamine + S-adenosyl-L-methionine = 1,2-di-(9Z,12Z-octadecadienoyl)-sn-glycero-3-phosphocholine + S-adenosyl-L-homocysteine + H(+) [RHEA:70747]
